Glycerol degradation via glycerol kinase pathway in Anolis carolinensis

Class: Polyol metabolism. Proteins placed by automatic annotation (unreviewed entries).

Sub-pathway: sn-glycerol 3-phosphate from glycerol
Step 1 of 1: glycerol kinase (EC 2.7.1.30). Genes: gk (A0A803TCD2)
  glycerol + ATP = sn-glycerol 3-phosphate + ADP + H(+) [RHEA:21644]

Not placed at a step:
Other members. Genes: gk (G1KGB0)
